Pathway: Base excision repair - Fructobacillus americanaquae
KEGG pathway fru03410
Organism: Fructobacillus americanaquae (Prokaryotes > Bacteria > Bacilli > Fructobacillus)
Genes are placed on KEGG's reference pathway by orthology. The organism may not use every step.
Class: Genetic Information Processing > Replication and repair

Base excision repair (BER) is the predominant DNA damage repair pathway for the processing of small base lesions, derived from oxidation and alkylation damages. BER is normally defined as DNA repair initiated by lesion-specific DNA glycosylases and completed by either of the two sub-pathways: short-patch BER where only one nucleotide is replaced and long-patch BER where 2-13 nucleotides are replaced. Each sub-pathway of BER relies on the formation of protein complexes that assemble at the site of the DNA lesion and facilitate repair in a coordinated fashion. This process of complex formation appears to provide an increase in specificity and efficiency to the BER pathway, thereby facilitating the maintenance of genome integrity by preventing the accumulation of highly toxic repair intermediates.

Genes
M3M36_01715: uracil-DNA glycosylase [K03648; EC 3.2.2.27]
mutY (M3M36_02650): A/G-specific adenine glycosylase [K03575; EC 3.2.2.31]
mutM (M3M36_05720): bifunctional DNA-formamidopyrimidine glycosylase/DNA-(apurinic or apyrimidinic site) lyase [K10563; EC 3.2.2.23, 4.2.99.18]
M3M36_05090: DNA-3-methyladenine glycosylase I [K01246; EC 3.2.2.20]
M3M36_02005: exodeoxyribonuclease III [K01142; EC 3.1.11.2]
polA (M3M36_06610): DNA polymerase I [K02335; EC 2.7.7.7]
recJ (M3M36_01735): single-stranded-DNA-specific exonuclease RecJ [K07462; EC 3.1.-.-]
ligA (M3M36_05900): NAD-dependent DNA ligase LigA [K01972; EC 6.5.1.2]
